EMBL GEMs Dictyoglomus turgidum DSM 6724: Transport
Organism: Dictyoglomus turgidum DSM 6724
76 reactions and 75 genes.
The model file names no subsystems; reactions are grouped by the subsystem or pathway that their identifiers have in BiGG, VMH, KEGG or MetaCyc, so a group may be only a fragment of its pathway.

- H+ [extracellular space] + 2 Hydroxymethyl phenol [extracellular space] <=> H+ [cytosol] + 2 Hydroxymethyl phenol [cytosol]. 2  hydroxymethyl phenol transport inout via proton symport, no gene assigned.
- 4-Hydroxy-L-threonine [extracellular space] <=> 4-Hydroxy-L-threonine [periplasm]. 4-hydroxy-L-threonine transport, no gene assigned.
- 5-Methylthio-D-ribose [extracellular space] + H+ [extracellular space] <=> 5-Methylthio-D-ribose [cytosol] + H+ [cytosol]. 5 Methylthio D ribose transport inout via proton symport, no gene assigned.
- ATP [cytosol] + H2O [cytosol] + R Acetoin [extracellular space] => ADP [cytosol] + H+ [cytosol] + Phosphate [cytosol] + R Acetoin [cytosol]. Acetoin transport via ABC system, no gene assigned.
- ATP [cytosol] + H2O [cytosol] + L-Alanine [extracellular space] => ADP [cytosol] + L-Alanine [cytosol] + H+ [cytosol] + Phosphate [cytosol]. L-alanine transport via ABC system, encoded by YP_002352827.1 and YP_002352828.1 and YP_002352829.1 and YP_002352830.1 and YP_002352831.1.
- ATP [cytosol] + H2O [cytosol] + L-Arabinose [extracellular space] => ADP [cytosol] + L-Arabinose [cytosol] + H+ [cytosol] + Phosphate [cytosol]. L-arabinose transport via ABC system (EC 3.6.3.17), encoded by YP_002352415.1 or (YP_002352119.1 and YP_002352413.1 and YP_002353481.1).
- ATP [cytosol] + H2O [cytosol] + D Arabinose [extracellular space] => ADP [cytosol] + H+ [cytosol] + Phosphate [cytosol] + D Arabinose [cytosol]. ARB Dabc, no gene assigned.
- Phosphoenolpyruvate [cytosol] + Arbutin [extracellular space] => Arbutin 6-phosphate [cytosol] + Pyruvate [cytosol]. Arbutin transport via PEPPyr PTS, no gene assigned.
- L-Asparagine [extracellular space] + H+ [extracellular space] <=> L-Asparagine [cytosol] + H+ [cytosol]. L asparagine reversible transport via proton symport, no gene assigned.
- R R 2 3 Butanediol [cytosol] <=> R R 2 3 Butanediol [extracellular space]. R R  butanediol transport, no gene assigned.
- ATP [cytosol] + Calcium [cytosol] + H2O [cytosol] => ADP [cytosol] + H+ [cytosol] + Phosphate [cytosol] + Calcium [extracellular space]. Calcium efflux  via ABC system (EC 3.6.3, 3.6.3.8), encoded by YP_002352787.1.
- ATP [cytosol] + H2O [cytosol] + Cellobiose [extracellular space] => ADP [cytosol] + H+ [cytosol] + Phosphate [cytosol] + Cellobiose [cytosol]. Cellobiose transport via ATP transporter, encoded by YP_002352157.1 and YP_002352158.1 and YP_002352159.1 and YP_002352160.1 and YP_002352161.1.
- H+ [cytosol] + 2 Chloride [extracellular space] <=> 2 Chloride [cytosol] + H+ [extracellular space]. Chloride transport via proton antiport (2:1) (periplasm), no gene assigned.
- ATP [cytosol] + H2O [cytosol] + Co2+ [extracellular space] => ADP [cytosol] + Co2+ [cytosol] + H+ [cytosol] + Phosphate [cytosol]. Cobalt transport via ABC system, encoded by YP_002352904.1 and YP_002352905.1 and YP_002352906.1.
- CoA [extracellular space] <=> CoA [cytosol]. COAt, no gene assigned.
- ATP [cytosol] + H2O [cytosol] + Cu2+ [extracellular space] => ADP [cytosol] + Cu2+ [cytosol] + H+ [cytosol] + Phosphate [cytosol]. Copper transport via ABC system (EC 3.6.3.4), no gene assigned.
- Cys-Gly [extracellular space] + H+ [extracellular space] => Cys-Gly [cytosol] + H+ [cytosol]. Cys Gly transport in via symport, no gene assigned.
- Dodecanoate (n-C12:0) [periplasm] + H+ [periplasm] => Dodecanoate (n-C12:0) [cytosol] + H+ [cytosol]. Dodecanoate transport via proton symport, no gene assigned.
- H+ [extracellular space] + D-Serine [extracellular space] <=> H+ [cytosol] + D-Serine [cytosol]. D-serine transport via proton symport, no gene assigned.
- ATP [cytosol] + H2O [cytosol] + Fe2+ [extracellular space] => ADP [cytosol] + Fe2+ [cytosol] + H+ [cytosol] + Phosphate [cytosol]. Iron (II) transport via ABC system, encoded by YP_002352447.1 or YP_002352537.1 or (YP_002352445.1 and YP_002352447.1).
- Fe3+ [extracellular space] => Fe3+ [cytosol]. Ferric iron uptake, plasma membrane, no gene assigned.
- ATP [cytosol] + H2O [cytosol] + 2 Citrate [extracellular space] + Fe3+ [extracellular space] => ADP [cytosol] + 2 Citrate [cytosol] + Fe3+ [cytosol] + H+ [cytosol] + Phosphate [cytosol]. Iron  III  dicitrate transport via ABC system, no gene assigned.
- Phosphoenolpyruvate [cytosol] + D-Fructose [extracellular space] => D-Fructose 1-phosphate [cytosol] + Pyruvate [cytosol]. D-fructose transport via PEP:Pyr PTS, no gene assigned.
- ATP [cytosol] + H2O [cytosol] + D-Galactose [extracellular space] => ADP [cytosol] + D-Galactose [cytosol] + H+ [cytosol] + Phosphate [cytosol]. D-galactose transport via ABC system (EC 3.6.3.17), encoded by YP_002352749.1 and YP_002352750.1 and YP_002352751.1.
- ATP [cytosol] + H2O [cytosol] + Galactomannan(n=4 repeat units mannose, alpha-1,4 man) [extracellular space] => ADP [cytosol] + H+ [cytosol] + Phosphate [cytosol] + Galactomannan(n=4 repeat units mannose, alpha-1,4 man) [cytosol]. Galactomannan transport via ABC system, encoded by YP_002352563.1 and YP_002352564.1 and YP_002352565.1 and YP_002352566.1 and YP_002352567.1.
- ATP [cytosol] + H2O [cytosol] + Galactomannan(n=6 repeat units mannose, alpha-1,4 man) [extracellular space] => ADP [cytosol] + H+ [cytosol] + Phosphate [cytosol] + Galactomannan(n=6 repeat units mannose, alpha-1,4 man) [cytosol]. Galactomannan transport via ABC system, encoded by YP_002352563.1 and YP_002352564.1 and YP_002352565.1 and YP_002352566.1 and YP_002352567.1.
- Phosphoenolpyruvate [cytosol] + Galactitol [extracellular space] => Galactitol 1-phosphate [cytosol] + Pyruvate [cytosol]. Galactitol transport via PEP:Pyr PTS, no gene assigned.
- ATP [cytosol] + H2O [cytosol] + D-Glucose [extracellular space] => ADP [cytosol] + D-Glucose [cytosol] + H+ [cytosol] + Phosphate [cytosol]. D-glucose transport via ABC system (EC 3.6.3.17), encoded by YP_002352749.1 and YP_002352750.1 and YP_002352751.1.
- ATP [cytosol] + H2O [cytosol] + Glucomannan (n=4 repeat units, glc beta-1,4 man) [extracellular space] => ADP [cytosol] + H+ [cytosol] + Phosphate [cytosol] + Glucomannan (n=4 repeat units, glc beta-1,4 man) [cytosol]. Glucomannan transport via ABC system, encoded by YP_002352563.1 and YP_002352564.1 and YP_002352565.1 and YP_002352566.1 and YP_002352567.1.
- ATP [cytosol] + H2O [cytosol] + Glucomannan (n=6 repeat units, glc beta-1,4 man) [extracellular space] => ADP [cytosol] + H+ [cytosol] + Phosphate [cytosol] + Glucomannan (n=6 repeat units, glc beta-1,4 man) [cytosol]. Glucomannan transport via ABC system, encoded by YP_002352563.1 and YP_002352564.1 and YP_002352565.1 and YP_002352566.1 and YP_002352567.1.
- D-Gluconate [extracellular space] + H+ [extracellular space] <=> D-Gluconate [cytosol] + H+ [cytosol]. D-gluconate transport via proton symport, reversible, no gene assigned.
- D-Glucuronate [extracellular space] + H+ [extracellular space] <=> D-Glucuronate [cytosol] + H+ [cytosol]. D-glucuronate transport via proton symport, reversible, no gene assigned.
- ATP [cytosol] + H2O [cytosol] + L-Glutamate [extracellular space] => ADP [cytosol] + L-Glutamate [cytosol] + H+ [cytosol] + Phosphate [cytosol]. L-glutamate transport via ABC system (EC 3.6.3.21), encoded by YP_002352946.1 and YP_002352947.1.
- ATP [cytosol] + H2O [cytosol] + Beta-1,3/1,4-glucan (Barley, n=6, Glc beta1->3,4 Glc) [extracellular space] => ADP [cytosol] + H+ [cytosol] + Phosphate [cytosol] + Beta-1,3/1,4-glucan (Barley, n=6, Glc beta1->3,4 Glc) [cytosol]. Glucan transport via ATP transporter, no gene assigned.
- ATP [cytosol] + H2O [cytosol] + Beta-1,3/1,4-glucan (Barley, n=4, Glc beta1->3,4 Glc) [extracellular space] => ADP [cytosol] + H+ [cytosol] + Phosphate [cytosol] + Beta-1,3/1,4-glucan (Barley, n=4, Glc beta1->3,4 Glc) [cytosol]. Glucan transport via ATP transporter, no gene assigned.
- ATP [cytosol] + H2O [cytosol] + Glycerol 3-phosphate [extracellular space] => ADP [cytosol] + Glycerol 3-phosphate [cytosol] + H+ [cytosol] + Phosphate [cytosol]. Sn-Glycerol 3-phosphate transport via ABC system (EC 3.6.3.20), encoded by YP_002352299.1 and YP_002352301.1 and YP_002352400.1.
- Glycogen [extracellular space] => Glycogen [cytosol]. Glycogen transport in, no gene assigned.
- ATP [cytosol] + H2O [cytosol] + Bicarbonate [extracellular space] => ADP [cytosol] + H+ [cytosol] + Bicarbonate [cytosol] + Phosphate [cytosol]. Bicarbonate transport via ABC, encoded by YP_002352466.1 and YP_002352467.1 and YP_002352468.1.
- H+ [periplasm] + Hexadecanoate (n-C16:0) [periplasm] => H+ [cytosol] + Hexadecanoate (n-C16:0) [cytosol]. Hexadecanoate transport via proton symport, encoded by YP_002352703.1.
- H+ [extracellular space] + Hydroquinone [extracellular space] <=> H+ [cytosol] + Hydroquinone [cytosol]. Hydroquinone transport inout via proton symport, no gene assigned.
- Indole 3 acetaldehyde [cytosol] <=> Indole 3 acetaldehyde [extracellular space]. Indoleacetaldehyde transport  extracellular, no gene assigned.
- ATP [cytosol] + H2O [cytosol] + L-Isoleucine [extracellular space] => ADP [cytosol] + H+ [cytosol] + L-Isoleucine [cytosol] + Phosphate [cytosol]. L-isoleucine transport via ABC system, encoded by YP_002352827.1 and YP_002352828.1 and YP_002352829.1 and YP_002352830.1 and YP_002352831.1.
- H+ [extracellular space] + Inosine [extracellular space] => H+ [cytosol] + Inosine [cytosol]. Inosine transport in via proton symport, no gene assigned.
- ATP [cytosol] + H2O [cytosol] + Lactose [extracellular space] => ADP [cytosol] + H+ [cytosol] + Lactose [cytosol] + Phosphate [cytosol]. Lactose transport via ABC system (import), encoded by (YP_002352293.1 and YP_002353616.1 and YP_002353617.1) or (YP_002352353.1 and YP_002352354.1 and YP_002352355.1) or (YP_002352034.1 and YP_002352035.1 and YP_002352036.1 and YP_002352037.1 and YP_002352038.1).
- ATP [cytosol] + H2O [cytosol] + L-Leucine [extracellular space] => ADP [cytosol] + H+ [cytosol] + L-Leucine [cytosol] + Phosphate [cytosol]. L-leucine transport via ABC system, encoded by YP_002352827.1 and YP_002352828.1 and YP_002352829.1 and YP_002352830.1 and YP_002352831.1.
- ATP [cytosol] + H2O [cytosol] + Laminaribiose [extracellular space] => ADP [cytosol] + H+ [cytosol] + Phosphate [cytosol] + Laminaribiose [cytosol]. Laminoribiose transport via ABC-transporter, encoded by (YP_002352749.1 and YP_002352750.1 and YP_002352751.1) or (YP_002352157.1 and YP_002352158.1 and YP_002352159.1 and YP_002352160.1 and YP_002352161.1).
- H+ [extracellular space] + L-Malate [extracellular space] <=> H+ [cytosol] + L-Malate [cytosol]. L malate reversible transport via proton symport, no gene assigned.
- ATP [cytosol] + H2O [cytosol] + Maltose [extracellular space] => ADP [cytosol] + H+ [cytosol] + Maltose [cytosol] + Phosphate [cytosol]. Maltose transport via ABC system (EC 3.6.3.19), encoded by YP_002352749.1 and YP_002352750.1 and YP_002352751.1.
- ATP [cytosol] + H2O [cytosol] + Maltoheptaose [extracellular space] => ADP [cytosol] + H+ [cytosol] + Maltoheptaose [cytosol] + Phosphate [cytosol]. MALTHPabc, no gene assigned.
- ATP [cytosol] + H2O [cytosol] + Maltotriose [extracellular space] => ADP [cytosol] + H+ [cytosol] + Maltotriose [cytosol] + Phosphate [cytosol]. Maltotriose transport via ABC system (EC 3.6.3), encoded by YP_002352749.1 and YP_002352750.1 and YP_002352751.1.
- H+ [extracellular space] + D-Mannose 1-phosphate [extracellular space] <=> H+ [cytosol] + D-Mannose 1-phosphate [cytosol]. MAN1P transport inout via proton symport, no gene assigned.
- ATP [cytosol] + H2O [cytosol] + Mannotetraose [extracellular space] => ADP [cytosol] + H+ [cytosol] + Phosphate [cytosol] + Mannotetraose [cytosol]. Mannotetraose transport via ABC transporter, no gene assigned.
- ATP [cytosol] + H2O [cytosol] + Melibiose [extracellular space] => ADP [cytosol] + H+ [cytosol] + Melibiose [cytosol] + Phosphate [cytosol]. Melibiose transport via ABC system (import), encoded by YP_002352749.1 and YP_002352750.1 and YP_002352751.1.
- ATP [cytosol] + H2O [cytosol] + Mn2+ [extracellular space] => ADP [cytosol] + H+ [cytosol] + Mn2+ [cytosol] + Phosphate [cytosol]. Manganese transport via ABC system (EC 3.6.3.35), encoded by YP_002353567.1 and YP_002353568.1 and YP_002353569.1.
- H+ [extracellular space] + Mn2+ [extracellular space] => H+ [cytosol] + Mn2+ [cytosol]. Manganese transport in via proton symport, encoded by YP_002352379.1.
- H+ [periplasm] + Octadecanoate (n-C18:0) [periplasm] => H+ [cytosol] + Octadecanoate (n-C18:0) [cytosol]. Octadecanoate transport via proton symport, no gene assigned.
- H+ [periplasm] + Octadecenoate (n-C18:1) [periplasm] => H+ [cytosol] + Octadecenoate (n-C18:1) [cytosol]. Octadecenoate transport via proton symport, no gene assigned.
- Phthiocerol dimycocerosate A (Mtb) [cytosol] => Phthiocerol dimycocerosate A (Mtb) [extracellular space]. Pdima translocase, no gene assigned.
- 3 Sodium [extracellular space] + Phosphate [extracellular space] => 3 Sodium [cytosol] + Phosphate [cytosol]. Phosphate transport in/out via three Na+ symporter, encoded by YP_002352009.1.
- H2O [cytosol] + Sodium [cytosol] + Diphosphate [cytosol] => H+ [cytosol] + 2 Phosphate [cytosol] + Sodium [extracellular space]. Inorganic diphosphatase (sodium translocation), encoded by YP_002353316.1.
- ATP [cytosol] + H2O [cytosol] + D-Ribose [cytosol] => ADP [cytosol] + H+ [cytosol] + Phosphate [cytosol] + D-Ribose [extracellular space]. D ribose transport out via ABC system, no gene assigned.
- H+ [extracellular space] + Riboflavin [extracellular space] => H+ [cytosol] + Riboflavin [cytosol]. Riboflavin transport in via proton symport, no gene assigned.
- ATP [cytosol] + H2O [cytosol] + L-Rhamnose [extracellular space] => ADP [cytosol] + H+ [cytosol] + Phosphate [cytosol] + L-Rhamnose [cytosol]. L-rhamnose transport (ATP-dependent), encoded by YP_002352229.1 and YP_002353590.1 and YP_002353591.1 and YP_002353592.1 and YP_002353593.1.
- 3 H+ [cytosol] + NAD+ [cytosol] + Ferredoxin (reduced form 4:2) [cytosol] => NADH [cytosol] + 2 H+ [extracellular space] + Ferredoxin (oxidized form 4:2) [cytosol]. Ferredoxin:NAD oxidoreductase ( 2 protons traslocation), encoded by YP_002352984.1 and YP_002352985.1 and YP_002352986.1 and YP_002352987.1 and YP_002352988.1 and YP_002352989.1.
- Phosphoenolpyruvate [cytosol] + Salicin [extracellular space] => Pyruvate [cytosol] + Salicin 6-phosphate [cytosol]. Salicin transport via PEP:Pyr PTS, no gene assigned.
- Sulfur [extracellular space] <=> Sulfur [cytosol]. Sulfur diffusion, spontaneous (no gene).
- H+ [extracellular space] + Thymine [extracellular space] <=> H+ [cytosol] + Thymine [cytosol]. Thymine transport inout via proton symport, no gene assigned.
- H+ [periplasm] + Tetradecanoate (n-C14:0) [periplasm] => H+ [cytosol] + Tetradecanoate (n-C14:0) [cytosol]. Tetradecanoate transport via proton symport, no gene assigned.
- ATP [cytosol] + H2O [cytosol] + L-Valine [extracellular space] => ADP [cytosol] + H+ [cytosol] + Phosphate [cytosol] + L-Valine [cytosol]. L-valine transport via ABC system, encoded by YP_002352827.1 and YP_002352828.1 and YP_002352829.1 and YP_002352830.1 and YP_002352831.1.
- H+ [extracellular space] + Xanthine [extracellular space] => H+ [cytosol] + Xanthine [cytosol]. Xanthine transport in via proton symport, no gene assigned.
- ATP [cytosol] + H2O [cytosol] + Xylotriose [extracellular space] => ADP [cytosol] + H+ [cytosol] + Phosphate [cytosol] + Xylotriose [cytosol]. Xylotriose ABC transport, encoded by YP_002352104.1 and YP_002352213.1 and YP_002353605.1 and YP_002353607.1 and YP_002353608.1.
- ATP [cytosol] + H2O [cytosol] + D-Xylose [extracellular space] => ADP [cytosol] + H+ [cytosol] + Phosphate [cytosol] + D-Xylose [cytosol]. D-xylose transport via ABC system, encoded by (YP_002353529.1 and YP_002353530.1 and YP_002353553.1) or (YP_002352104.1 and YP_002352213.1 and YP_002353605.1 and YP_002353607.1 and YP_002353608.1).
- ATP [cytosol] + H2O [cytosol] + Xylan (4 backbone units, 1 glcur side chain) [extracellular space] => ADP [cytosol] + H+ [cytosol] + Phosphate [cytosol] + Xylan (4 backbone units, 1 glcur side chain) [cytosol]. Oligo-xylan ABC transport, encoded by YP_002352104.1 and YP_002352213.1 and YP_002353605.1 and YP_002353607.1 and YP_002353608.1.
- ATP [cytosol] + H2O [cytosol] + Xylobiose [extracellular space] => ADP [cytosol] + H+ [cytosol] + Phosphate [cytosol] + Xylobiose [cytosol]. Xylobiose ABC transport, encoded by YP_002352104.1 and YP_002352213.1 and YP_002353605.1 and YP_002353607.1 and YP_002353608.1.
- Zinc [cytosol] + H+ [extracellular space] + Potassium [extracellular space] => H+ [cytosol] + Potassium [cytosol] + Zinc [extracellular space]. Zinc transport out via antiport, encoded by YP_002352219.1.
- ATP [cytosol] + H2O [cytosol] + Zinc [extracellular space] => ADP [cytosol] + H+ [cytosol] + Phosphate [cytosol] + Zinc [cytosol]. Zinc transport via ABC system (EC 3.6.3.5), encoded by YP_002353567.1 and YP_002353568.1 and YP_002353569.1.